A KEGG organism pathway
Organism: Paraglaciecola sp. T6c (Prokaryotes > Bacteria > other Gammaproteobacteria > Paraglaciecola)
Genes are placed on KEGG's reference pathway by orthology. The organism may not use every step.

## Reaction sequence 1
Step 1: D-Ribulose 5-phosphate <=> D-Arabinose 5-phosphate. D-Arabinose 5-phosphate <=> D-Ribulose 5-phosphate (R01530, EC 5.3.1.13). Catalysed by arabinose-5-phosphate isomerase: Patl_0563.
Step 2: D-Arabinose 5-phosphate => 3-Deoxy-D-manno-octulosonate 8-phosphate. 3-Deoxy-D-manno-octulosonate 8-phosphate + Orthophosphate <=> Phosphoenolpyruvate + D-Arabinose 5-phosphate + H2O (R03254, EC 2.5.1.55). Catalysed by 2-dehydro-3-deoxyphosphooctonate aldolase (KDO 8-P synthase): Patl_2205.
Step 3: 3-Deoxy-D-manno-octulosonate 8-phosphate => 3-Deoxy-D-manno-octulosonate. 3-Deoxy-D-manno-octulosonate 8-phosphate + H2O <=> 3-Deoxy-D-manno-octulosonate + Orthophosphate (R03350, EC 3.1.3.45). Catalysed by 3-deoxy-D-manno-octulosonate 8-phosphate phosphatase (KDO 8-P phosphatase): Patl_0564.
Step 4: 3-Deoxy-D-manno-octulosonate => CMP-3-deoxy-D-manno-octulosonate. CTP + 3-Deoxy-D-manno-octulosonate <=> Diphosphate + CMP-3-deoxy-D-manno-octulosonate (R03351, EC 2.7.7.38). Catalysed by 3-deoxy-manno-octulosonate cytidylyltransferase (CMP-KDO synthetase): Patl_1783.

## Reaction sequence 2
Step 1: D-Glucose 1-phosphate => dTDP-glucose. dTTP + D-Glucose 1-phosphate <=> Diphosphate + dTDP-glucose (R02328, EC 2.7.7.24). Catalysed by glucose-1-phosphate thymidylyltransferase: Patl_2131.
Step 2: dTDP-glucose => dTDP-4-oxo-6-deoxy-D-glucose. dTDP-glucose <=> dTDP-4-oxo-6-deoxy-D-glucose + H2O (R06513, EC 4.2.1.46). Catalysed by dTDP-glucose 4,6-dehydratase: Patl_2132.
Step 3: dTDP-4-oxo-6-deoxy-D-glucose <=> dTDP-4-dehydro-beta-L-rhamnose (R06514, EC 5.1.3.13). Catalysed by dTDP-4-dehydrorhamnose 3,5-epimerase: Patl_2130, Patl_3061.
Step 4: dTDP-4-dehydro-beta-L-rhamnose => dTDP-L-rhamnose. dTDP-L-rhamnose + NADP+ <=> dTDP-4-dehydro-beta-L-rhamnose + NADPH + H+ (R02777, EC 1.1.1.133). Catalysed by dTDP-4-dehydrorhamnose reductase: Patl_2129.

## Reaction sequence 3 (genes listed for only part of it)
Step 1: D-Glucose 1-phosphate <=> CDP-glucose. CTP + D-Glucose 1-phosphate <=> Diphosphate + CDP-glucose (R00956, EC 2.7.7.33). Catalysed by glucose-1-phosphate cytidylyltransferase: Patl_3063.
Step 2: CDP-glucose => CDP-4-dehydro-6-deoxy-D-glucose. CDP-glucose <=> CDP-4-dehydro-6-deoxy-D-glucose + H2O (R02426, EC 4.2.1.45). Catalysed by CDP-glucose 4,6-dehydratase: Patl_3062.
Step 3: CDP-4-dehydro-6-deoxy-D-glucose => CDP-4-dehydro-3,6-dideoxy-D-glucose. Reaction R03391 or R03392. No gene is listed for this step.
Step 4: CDP-4-dehydro-3,6-dideoxy-D-glucose => CDP-abequose. Reaction R08711. No gene is listed for this step.

## Further reactions
- UDP-N-acetyl-alpha-D-glucosamine => UDP-2-acetamido-2,6-dideoxy-beta-L-arabino-hexos-4-ulose. UDP-N-acetyl-alpha-D-glucosamine <=> UDP-2-acetamido-2,6-dideoxy-beta-L-arabino-hexos-4-ulose + H2O (R09697, EC 4.2.1.115). Catalysed by UDP-N-acetylglucosamine 4,6-dehydratase: Patl_3080.
- UDP-N-acetyl-alpha-D-glucosamine => UDP-2-acetamido-4-dehydro-2,6-dideoxyglucose. UDP-N-acetyl-alpha-D-glucosamine <=> UDP-2-acetamido-4-dehydro-2,6-dideoxyglucose + H2O (R10266, EC 4.2.1.135). Catalysed by UDP-N-acetylglucosamine 4,6-dehydratase: Patl_4002.
- UDP-glucose => UDP-glucuronate. UDP-glucose + H2O + 2 NAD+ <=> UDP-glucuronate + 2 NADH + 2 H+ (R00286, EC 1.1.1.22). Catalysed by UDPglucose 6-dehydrogenase: Patl_3200.
- Pseudaminic acid => CMP-pseudaminic acid. Pseudaminic acid + CTP <=> CMP-pseudaminic acid + Diphosphate (R09843, EC 2.7.7.81). Catalysed by pseudaminic acid cytidylyltransferase: Patl_3078.
- Sedoheptulose 7-phosphate <=> D-glycero-beta-D-manno-Heptose 7-phosphate (R05645, EC 5.3.1.28). Catalysed by D-sedoheptulose 7-phosphate isomerase: Patl_3695.
- Sedoheptulose 7-phosphate <=> D-glycero-alpha-D-manno-Heptose 7-phosphate (R09769, EC 5.3.1.28). Catalysed by D-sedoheptulose 7-phosphate isomerase: Patl_3695.
- D-Mannose 1-phosphate <=> GDP-mannose. GTP + D-Mannose 1-phosphate <=> Diphosphate + GDP-mannose (R00885, EC 2.7.7.13). Catalysed by mannose-1-phosphate guanylyltransferase: Patl_1792.
- D-Glucose 1-phosphate <=> UDP-glucose. UTP + D-Glucose 1-phosphate <=> Diphosphate + UDP-glucose (R00289, EC 2.7.7.9). Catalysed by UTP--glucose-1-phosphate uridylyltransferase: Patl_3199.
- N-Acetyl-alpha-D-glucosamine 1-phosphate => UDP-N-acetyl-alpha-D-glucosamine. UTP + N-Acetyl-alpha-D-glucosamine 1-phosphate <=> Diphosphate + UDP-N-acetyl-alpha-D-glucosamine (R00416, EC 2.7.7.23). Catalysed by bifunctional UDP-N-acetylglucosamine pyrophosphorylase / glucosamine-1-phosphate N-acetyltransferase: Patl_3879.

This pathway is O-Antigen nucleotide sugar biosynthesis - Paraglaciecola sp. T6c.
KEGG pathway pat00541
Class: Metabolism > Glycan biosynthesis and metabolism

## Modules complete in this genome
- CMP-KDO biosynthesis, ribulose-5P => CMP-KDO (M00063)
- dTDP-L-Rha biosynthesis, Glc-1P => dTDP-L-Rha (M00793)
